Iron-sulfur cluster biosynthesis in Achromobacter aloeverae

Class: Cofactor biosynthesis. Proteins placed by automatic annotation (unreviewed entries).

Member: cysteine desulfurase (EC 2.8.1.7). Genes: iscS (C7R54_08060, A0A4Q1HMV3)
  (sulfur carrier)-H + L-cysteine = (sulfur carrier)-SH + L-alanine [RHEA:43892]
